L-threonine biosynthesis in Priestia veravalensis

Class: Amino-acid biosynthesis. Proteins placed by automatic annotation (unreviewed entries).

Sub-pathway: L-threonine from L-aspartate
Step 1 of 5: aspartate kinase (EC 2.7.2.4). Genes: AS180_15200 (A0A0V8JJ29), AS180_04500 (A0A0V8JPY0), AS180_00490 (A0A0V8JSG7)
  L-aspartate + ATP = 4-phospho-L-aspartate + ADP [RHEA:23776]
Step 2 of 5: aspartate-semialdehyde dehydrogenase (EC 1.2.1.11). Genes: asd (AS180_00495, A0A0V8JRL3)
  L-aspartate 4-semialdehyde + phosphate + NADP(+) = 4-phospho-L-aspartate + NADPH + H(+) [RHEA:24284]
Step 3 of 5: homoserine dehydrogenase (EC 1.1.1.3). Genes: AS180_12355 (A0A0V8JKN8)
  L-homoserine + NADP(+) = L-aspartate 4-semialdehyde + NADPH + H(+) [RHEA:15761]
Step 4 of 5: homoserine kinase (EC 2.7.1.39). Genes: thrB (AS180_12365, A0A0V8JLV4)
  L-homoserine + ATP = O-phospho-L-homoserine + ADP + H(+) [RHEA:13985]
Step 5 of 5: threonine synthase (EC 4.2.3.1). Genes: AS180_20300 (A0A0V8JGJ4), AS180_12360 (A0A0V8JKU5)
  O-phospho-L-homoserine + H2O = L-threonine + phosphate [RHEA:10840]
